phospholipid desaturation

Organism: Capsicum annuum
Source: CannuumCyc enzyme list, placed on PMN pathways by enzyme name (computationally predicted pathway/genome database)

Reaction steps:
1. 1-oleoyl-2-oleoyl-phosphatidylcholine + dioxygen + 2 ferrocytochrome b5 + 2 H+ => 1-linoleoyl-2-oleoyl-phosphatidylcholine + 2 H2O + 2 ferricytochrome b5 (EC 1.14.19.22; RXN-8320)
   no enzyme is linked to this step in the database
2. 1-linoleoyl-2-oleoyl-phosphatidylcholine + dioxygen + 2 ferrocytochrome b5 + 2 H+ => 1-α-linolenoyl-2-oleoyl-phosphatidylcholine + 2 H2O + 2 ferricytochrome b5 (EC 1.14.19.25; RXN-8321)
   no enzyme is linked to this step in the database
3. 1-α-linolenoyl-2-oleoyl-phosphatidylcholine + dioxygen + 2 ferrocytochrome b5 + 2 H+ => 1-α-linolenoyl-2-linoleoyl-phosphatidylcholine + 2 H2O + 2 ferricytochrome b5 (EC 1.14.19.22; RXN-8330)
   no enzyme is linked to this step in the database
4. 1-oleoyl-2-oleoyl-phosphatidylcholine + dioxygen + 2 ferrocytochrome b5 + 2 H+ => 1-oleoyl-2-linoleoyl-phosphatidylcholine + 2 H2O + 2 ferricytochrome b5 (EC 1.14.19.22; RXN-8327)
   no enzyme is linked to this step in the database
5. 1-oleoyl-2-linoleoyl-phosphatidylcholine + dioxygen + 2 ferrocytochrome b5 + 2 H+ => 1-linoleoyl-2-linoleoyl-phosphatidylcholine + 2 H2O + 2 ferricytochrome b5 (EC 1.14.19.22; RXN-8322)
   no enzyme is linked to this step in the database
6. 1-linoleoyl-2-linoleoyl-phosphatidylcholine + dioxygen + 2 ferrocytochrome b5 + 2 H+ => 1-α-linolenoyl-2-linoleoyl-phosphatidylcholine + 2 H2O + 2 ferricytochrome b5 (EC 1.14.19.25; RXN-8323)
   no enzyme is linked to this step in the database
7. 1-α-linolenoyl-2-linoleoyl-phosphatidylcholine + dioxygen + 2 ferrocytochrome b5 + 2 H+ => 1-α-linolenoyl-2-α-linolenoyl-phosphatidylcholine + 2 H2O + 2 ferricytochrome b5 (EC 1.14.19.25; RXN-8331)
   no enzyme is linked to this step in the database
   follows step 3
8. 1-oleoyl-2-linoleoyl-phosphatidylcholine + dioxygen + 2 ferrocytochrome b5 + 2 H+ => 1-oleoyl-2-α-linolenoyl-phosphatidylcholine + 2 H2O + 2 ferricytochrome b5 (EC 1.14.19.25; RXN-8326)
   no enzyme is linked to this step in the database
   follows step 4
9. 1-oleoyl-2-α-linolenoyl-phosphatidylcholine + dioxygen + 2 ferrocytochrome b5 + 2 H+ => 1-linoleoyl-2-α-linolenoyl-phosphatidylcholine + 2 H2O + 2 ferricytochrome b5 (EC 1.14.19.22; RXN-8324)
   no enzyme is linked to this step in the database
10. 1-linoleoyl-2-oleoyl-phosphatidylcholine + dioxygen + 2 ferrocytochrome b5 + 2 H+ => 1-linoleoyl-2-linoleoyl-phosphatidylcholine + 2 H2O + 2 ferricytochrome b5 (EC 1.14.19.22; RXN-8328)
   no enzyme is linked to this step in the database
   follows step 1
11. 1-linoleoyl-2-linoleoyl-phosphatidylcholine + dioxygen + 2 ferrocytochrome b5 + 2 H+ => 1-linoleoyl-2-α-linolenoyl-phosphatidylcholine + 2 H2O + 2 ferricytochrome b5 (EC 1.14.19.25; RXN-8329)
   no enzyme is linked to this step in the database
   follows step 5
12. 1-linoleoyl-2-α-linolenoyl-phosphatidylcholine + dioxygen + 2 ferrocytochrome b5 + 2 H+ => 1-α-linolenoyl-2-α-linolenoyl-phosphatidylcholine + 2 H2O + 2 ferricytochrome b5 (EC 1.14.19.25; RXN-8325)
   no enzyme is linked to this step in the database
   follows step 9
13. 1-oleoyl-2-palmitoyl-phosphatidylglycerol + dioxygen + 2 reduced ferredoxin [iron-sulfur] cluster + 2 H+ => 1-linoleoyl-2-palmitoyl-phosphatidylglycerol + 2 H2O + 2 oxidized ferredoxin [iron-sulfur] cluster (EC 1.14.19.23; RXN-8316)
   enzyme: 1-18:1-2-16:0-phosphatidylglycerol desaturase, encoded by CA07g19240
14. 1-linoleoyl-2-palmitoyl-phosphatidylglycerol + dioxygen + 2 reduced ferredoxin [iron-sulfur] cluster + 2 H+ => 1-α-linolenoyl-2-palmitoyl-phosphatidylglycerol + 2 H2O + 2 oxidized ferredoxin [iron-sulfur] cluster (EC 1.14.19.35; RXN-8317)
   enzyme: 1-18:2-2-16:0-phosphatidylglycerol desaturase, encoded by CA07g19240
15. 1-α-linolenoyl-2-palmitoyl-phosphatidylglycerol + dioxygen + 2 reduced ferredoxin [iron-sulfur] cluster + 2 H+ => 1-α-linolenoyl-2-(3E)-hexadecenoyl-phosphatidylglycerol + 2 H2O + 2 oxidized ferredoxin [iron-sulfur] cluster (EC 1.14.19.43; RXN-8319)
   enzyme: 1-18:3-2-16:0-phosphatidylglycerol desaturase, encoded by CA07g19240
16. 1-oleoyl-2-palmitoyl-phosphatidylglycerol + dioxygen + 2 reduced ferredoxin [iron-sulfur] cluster + 2 H+ => 1-oleoyl-2-(3E)-hexadecenoyl-phosphatidylglycerol + 2 H2O + 2 oxidized ferredoxin [iron-sulfur] cluster (EC 1.14.19.43; RXN-1725)
   enzyme: 1-18:1-2-16:0-phosphatidylglycerol desaturase, encoded by CA07g19240
17. 1-oleoyl-2-(3E)-hexadecenoyl-phosphatidylglycerol + dioxygen + 2 reduced ferredoxin [iron-sulfur] cluster + 2 H+ => 1-linoleoyl-2-(3E)-hexadecenoyl-phosphatidylglycerol + 2 H2O + 2 oxidized ferredoxin [iron-sulfur] cluster (EC 1.14.19.23; RXN-1726)
   no enzyme is linked to this step in the database
18. 1-linoleoyl-2-palmitoyl-phosphatidylglycerol + dioxygen + 2 reduced ferredoxin [iron-sulfur] cluster + 2 H+ => 1-linoleoyl-2-(3E)-hexadecenoyl-phosphatidylglycerol + 2 H2O + 2 oxidized ferredoxin [iron-sulfur] cluster (EC 1.14.19.43; RXN-8318)
   enzyme: 1-18:2-2-16:0-phosphatidylglycerol desaturase, encoded by CA07g19240
   follows step 13
19. 1-linoleoyl-2-(3E)-hexadecenoyl-phosphatidylglycerol + dioxygen + 2 reduced ferredoxin [iron-sulfur] cluster + 2 H+ => 1-α-linolenoyl-2-(3E)-hexadecenoyl-phosphatidylglycerol + 2 H2O + 2 oxidized ferredoxin [iron-sulfur] cluster (EC 1.14.19.35; RXN-1727)
   no enzyme is linked to this step in the database
   follows step 17
20. 1-palmitoyl-2-oleoyl-phosphatidylcholine + dioxygen + 2 ferrocytochrome b5 + 2 H+ => 1-palmitoyl-2-linoleoyl-phosphatidylcholine + 2 H2O + 2 ferricytochrome b5 (EC 1.14.19.22; RXN-8360)
   no enzyme is linked to this step in the database
21. 1-palmitoyl-2-linoleoyl-phosphatidylcholine + dioxygen + 2 ferrocytochrome b5 + 2 H+ => 1-palmitoyl-2-α-linolenoyl-phosphatidylcholine + 2 H2O + 2 ferricytochrome b5 (EC 1.14.19.25; RXN-8361)
   no enzyme is linked to this step in the database

Genes (1): CA07g19240

Identifier: PWY-762
Synonyms: fatty acid desaturation; polyunsaturated phospholipid biosynthesis
Pathway class: Phospholipid Biosynthesis
Evidence in the reference record: experimental
References: PMID 10677432

Summary (from the reference record of this pathway):
Fatty acids constitute a major component of plant membranes in the form of glycerolipids, mainly phosphoglycerolipids and glycosylglycerolipids. The majority of them have C16 or C18 carbon chains and are attached to the sn-1 and sn-2 positions of the glycerol backbone. In Arabidopsis, the major fatty acids are C16:0, C16:1, C16:2, C16:3, C18:1, C18:2, and C18:3. Unsaturated fatty acids are significant to membrane functions such as photosynthesis and cold tolerance. C16:3 and C18:3 together make up more than 90% of the fatty acid content of monogalactosyldiacylglycerol (MGDG), a major glycosylglycerolipid of leaf chloroplast membranes. C18:1 is desaturated from C18:0 in the form of stearoyl-ACP (oleate biosynthesis I (plants)) and is subsequently incorporated into glycerolipids. The rest of the unsaturated fatty acids, C16:1, C16:2, C16:3, C18:2 and C18:3, on the other hand, are desaturated from C16:0 or C18:1 after C16:0 and C18:1 are incorporated into glycerolipids. These latter desaturation processes are catalyzed by membrane-bound fatty acid desaturases, and occur in chloroplasts and ER. Fatty acid desaturation is best studied in Arabidopsis using desaturase mutants. The desaturation of phosphatidylglycerol occurs in the chloroplast, and the desaturation of phosphatidylcholine occurs in the ER. Note that desaturation occurs on both sn-1 and sn-2 acyl chains, and that the order of the desaturation steps on one chain versus the other is not known. Here, all the possible steps are presented.
